Nitrogen metabolism - Marilutibacter alkalisoli
KEGG pathway lyj00910
Organism: Marilutibacter alkalisoli (Prokaryotes > Bacteria > other Gammaproteobacteria > Marilutibacter)
Projected from a reference pathway through KEGG orthologs, so not all of it need apply to this organism.
Class: Metabolism > Energy metabolism

Assimilatory nitrate reduction, nitrate => ammonia (module M00531, complete in this genome)
Step 1: Nitrate <=> Nitrite. Nitrite + Acceptor + H2O <=> Nitrate + Reduced acceptor (R00798, EC 1.7.99.-). Catalysed by assimilatory nitrate reductase catalytic subunit: FKV23_03230; nitrate reductase (cytochrome): napA (FKV23_07945); nitrate reductase (cytochrome), electron transfer subunit: FKV23_07950.
Step 2: Nitrite => Ammonia. Ammonia + 3 NAD+ + 2 H2O <=> Nitrite + 3 NADH + 3 H+ (R00787, EC 1.7.1.4). Catalysed by nitrite reductase [NAD(P)H] small subunit: nirD (FKV23_03235); nitrite reductase [NAD(P)H] large subunit: FKV23_03240. Alternatively: Ammonia + 3 NADP+ + 2 H2O <=> Nitrite + 3 NADPH + 3 H+ (R00789, EC 1.7.1.4). Catalysed by nitrite reductase [NAD(P)H] small subunit: nirD; nitrite reductase [NAD(P)H] large subunit: FKV23_03240.

Denitrification, nitrate => nitrogen (module M00529, partly present)
Step 1: Nitrate <=> Nitrite. Reaction R00798 (FKV23_03230, napA, FKV23_07950), as in step 1 of module M00531.
* Alternative to step 1: Nitrate => Nitrite. 2 Ferrocytochrome + Nitrate <=> 2 Ferricytochrome + Nitrite + H2O (R03071, EC 1.9.6.1). Catalysed by nitrate reductase (cytochrome): napA.
Step 2: Nitrite => Nitric oxide. Nitric oxide + H2O + Ferricytochrome c <=> Nitrite + Ferrocytochrome c + H+ (R00783, EC 1.7.2.1). Catalysed by nitrite reductase (NO-forming): nirK (FKV23_05670). Alternatively: Nitric oxide + H2O + Oxidized azurin <=> Nitrite + Reduced azurin + H+ (R00785, EC 1.7.2.1). Catalysed by nitrite reductase (NO-forming): nirK.
Step 3: Nitric oxide => Nitrous oxide. 2 Nitric oxide + 2 Ferrocytochrome c + 2 H+ <=> Nitrous oxide + 2 Ferricytochrome c + H2O (R00294, EC 1.7.2.5). Catalysed by nitric oxide reductase subunit B: FKV23_05655.
Step 4: Nitrous oxide => Nitrogen. Reaction R02804. No gene is listed for this step.

Further reactions
* Ammonia => L-Glutamine. ATP + L-Glutamate + Ammonia <=> ADP + Orthophosphate + L-Glutamine (R00253, EC 6.3.1.2). Catalysed by glutamine synthetase: glnA (FKV23_15990).
* L-Glutamate <=> Ammonia. L-Glutamate + NAD+ + H2O <=> 2-Oxoglutarate + Ammonia + NADH + H+ (R00243, EC 1.4.1.2). Catalysed by glutamate dehydrogenase: FKV23_07485.
* L-Glutamate <=> Ammonia. L-Glutamate + NADP+ + H2O <=> 2-Oxoglutarate + Ammonia + NADPH + H+ (R00248, EC 1.4.1.13). Catalysed by glutamate synthase (NADPH) large chain: gltB (FKV23_00605); glutamate synthase (NADPH) small chain: FKV23_00600.
* L-Glutamine => L-Glutamate. 2 L-Glutamate + NADP+ <=> L-Glutamine + 2-Oxoglutarate + NADPH + H+ (R00114, EC 1.4.1.13). Catalysed by glutamate synthase (NADPH) large chain: gltB; glutamate synthase (NADPH) small chain: FKV23_00600.
* CO2 => HCO3-. HCO3- + H+ <=> CO2 + H2O (R10092, EC 4.2.1.1). Catalysed by carbonic anhydrase: FKV23_07540; carbonic anhydrase: FKV23_10340.

Other genes on the map
* FKV23_03250: NarK/NasA family nitrate transporter [K02575]

Modules complete in this genome
* Assimilatory nitrate reduction, nitrate => ammonia (M00531)
